Nitrate reduction (denitrification) in Flavobacterium suncheonense GH29-5 = DSM 17707

Class: Nitrogen metabolism. Proteins placed by automatic annotation (unreviewed entries).

Sub-pathway: dinitrogen from nitrate
Step 2 of 4: nitrite reductase (NO-forming) (EC 1.7.2.1). Genes: Q764_07390 (A0A0A2MMT0)
  nitric oxide + Fe(III)-[cytochrome c] + H2O = Fe(II)-[cytochrome c] + nitrite + 2 H(+) [RHEA:15233]
